Organism: Tumebacillus permanentifrigoris. Proteins placed by automatic annotation (unreviewed entries).

Member: acyl phosphate:glycerol-3-phosphate acyltransferase (EC 2.3.1.275). Genes: plsY (C7459_11757, A0A316D6Q4), plsY (C7459_11142, A0A316D7H0)
  an acyl phosphate + sn-glycerol 3-phosphate = a 1-acyl-sn-glycero-3-phosphate + phosphate [RHEA:34075]
Member: phosphate acyltransferase (EC 2.3.1.274). Genes: plsX (C7459_109133, A0A316DUM4)
  a fatty acyl-[ACP] + phosphate = an acyl phosphate + holo-[ACP] [RHEA:42292]

Pathway: phospholipid metabolism (lipid metabolism) in Tumebacillus permanentifrigoris.
